Organism: Homo sapiens

Predicted complexes listed under this subunit:
1. [this subunit], NSD1 [hu.MAP3]
2. [this subunit], DDX52 [hu.MAP3]

Subunit: DDX51